7-cyano-7-deazaguanine biosynthesis in Brevibacillus laterosporus

Class: Purine metabolism. Proteins placed by automatic annotation (unreviewed entries).

Member: 6-carboxytetrahydropterin synthase (EC 4.1.2.50). Genes: queD (EEL30_09540, A0A518V6D1)
  7,8-dihydroneopterin 3'-triphosphate + H2O = 6-carboxy-5,6,7,8-tetrahydropterin + triphosphate + acetaldehyde + 2 H(+) [RHEA:27966]
Member: 7-carboxy-7-deazaguanine synthase (EC 4.3.99.3). Genes: queE (EEL30_09545, A0A518V6C1)
  6-carboxy-5,6,7,8-tetrahydropterin + H(+) = 7-carboxy-7-carbaguanine + NH4(+) [RHEA:27974]
Member: 7-cyano-7-deazaguanine synthase (EC 6.3.4.20). Genes: queC (EEL30_09535, A0A518V6E4)
  7-carboxy-7-carbaguanine + NH4(+) + 2 ATP = 7-cyano-7-carbaguanine + 2 AMP + 2 diphosphate + 2 H(+) [RHEA:27982]
